DNA replication - Oceanimonas pelagia
KEGG pathway ope03030
Organism: Oceanimonas pelagia (Prokaryotes > Bacteria > other Gammaproteobacteria > Oceanimonas)
Derived from the reference map by orthology, which does not show that the pathway is active here.
Class: Genetic Information Processing > Replication and repair

## Genes
  PU634_11835: 3'-5' exonuclease [K02342; EC 2.7.7.7]
  dnaQ (PU634_03370): DNA polymerase III subunit epsilon [K02342; EC 2.7.7.7]
  PU634_03405: 3'-5' exonuclease [K02342; EC 2.7.7.7]
  dnaE (PU634_10115): DNA polymerase III subunit alpha [K02337; EC 2.7.7.7]
  dnaX (PU634_05970): DNA polymerase III subunit gamma/tau [K02343; EC 2.7.7.7]
  holB (PU634_07625): DNA polymerase III subunit delta' [K02341; EC 2.7.7.7]
  holA (PU634_11410): DNA polymerase III subunit delta [K02340; EC 2.7.7.7]
  PU634_13545: DNA polymerase III subunit chi [K02339; EC 2.7.7.7]
  dnaN (PU634_15590): DNA polymerase III subunit beta [K02338; EC 2.7.7.7]
  dnaB (PU634_01945): replicative DNA helicase [K02314; EC 5.6.2.3]
  dnaG (PU634_01205): DNA primase [K02316; EC 2.7.7.101]
  PU634_13920: single-stranded DNA-binding protein [K03111]
  rnhA (PU634_03365): ribonuclease HI [K03469; EC 3.1.26.4]
  rnhB (PU634_10120): ribonuclease HII [K03470; EC 3.1.26.4]
  polA (PU634_16145): DNA polymerase I [K02335; EC 2.7.7.7]
  ligA (PU634_03060): NAD-dependent DNA ligase LigA [K01972; EC 6.5.1.2]
